# Fgl1
Organism: Rattus norvegicus
Protein name: Fibrinogen-like protein 1

Receptors in cell-cell communication lists:
- Lag3 (Lymphocyte activation gene 3 protein): listed by ConnectomeDB2025; inferred from the human pair; PMID 30580966